Glycoside Hydrolase family GH16_11

CAZy family.
Mechanism: Retaining e
Clan: GH-B
3D Structure Status: β-jelly roll
Catalytic Nucleophile/Base: Glu (experimental)
Catalytic Proton Donor: Glu (experimental)
Note: Subfamilies established in (Viborg et al., 2019) [PMID: 31501245]

Activities (name, then the residues and bonds around the reacting bond, then the reactant):
EC 3.2.1.178: porphyran endo-b-1,4-galactosidase aLGalp_6S 1,3 bDGalp 1,4 aLGalp_6S 1,3 bDGalp H2O
Characterized enzymes:
endo-6O-methyl-β-1,4-porphyranase / β-porphyranase (Por16A; Por16A_Wf; AXE80_06925), EC 3.2.1.178 - Wenyingzhuangia fucanilytica CZ1127; GenBank ANW96028.1; UniProt A0A1B1Y5K6
β-porphyranase B (PorB; ZgPorB; AgaH; zobellia_1017; Zg1017), EC 3.2.1.178 - Zobellia galactanivorans DsijT; GenBank CAZ95074.1; UniProt D7GXF9; PDB 3JUU
β-porphyranase C (PorC; AgaI; zobellia_3376; Zg3376), EC 3.2.1.178 - Zobellia galactanivorans DsijT; GenBank CAZ97514.1; UniProt D7GXG1